Pyridoxal 5'-phosphate salvage in Flagellimonas hadalis

Class: Cofactor metabolism. Proteins placed by automatic annotation (unreviewed entries).

Sub-pathway: pyridoxal 5'-phosphate from pyridoxine 5'-phosphate
Step 1 of 1: pyridoxal 5'-phosphate synthase (EC 1.4.3.5). Genes: pdxH (FOT42_014240, A0A5N5J151)
  pyridoxine 5'-phosphate + O2 = pyridoxal 5'-phosphate + H2O2 [RHEA:15149]
  pyridoxamine 5'-phosphate + O2 + H2O = pyridoxal 5'-phosphate + H2O2 + NH4(+) [RHEA:15817]
